Arginine and proline metabolism in Comamonas terrigena FDAARGOS 394 pRIID 98
Subsystem of AGORA2 Comamonas terrigena FDAARGOS 394 pRIID 98, a genome-scale metabolic model of Comamonas terrigena FDAARGOS 394 pRIID 98, version 2.01. It holds 19 reactions and 31 genes.

1. 5-deoxyadenosine nuclosidase (5DOAN)
   5-Deoxyadenosine + H2O → 5-deoxyribose + Adenine  (cytosol)

2. Trans-aconitate methyltransferase (ACONMT), EC 2.1.1.144
   trans-Aconitate + S-Adenosyl-L-methionine → E-3-carboxy-2-pentenedioate 6-methyl ester + S-Adenosyl-L-homocysteine  (cytosol)
   Genes: CRM82_RS08730

3. acetylornithine transaminase (ACOTA), EC 2.6.1.11
   N(2)-acetyl-L-ornithine + 2-Oxoglutarate ⇌ 2-acetamido-5-oxopentanoate + L-glutamate  (cytosol)
   Genes: CRM82_RS19000

4. glutamate 5-kinase (GLU5K), EC 2.7.2.11
   ATP + L-glutamate → ADP + L-Glutamate 5-phosphate  (cytosol)
   Genes: CRM82_RS06580

5. Glutamate-5-semialdehyde dehydrogenase, reversible (G5SDr), EC 1.2.1.41
   L-Glutamate 5-phosphate + H+ + NADPH ⇌ L-Glutamate 5-semialdehyde + NADP+ + phosphate  (cytosol)
   Genes: CRM82_RS01930

6. ornithine transacetylase (ORNTAC), EC 2.3.1.35
   N(2)-acetyl-L-ornithine + L-glutamate ⇌ N-acetyl-L-glutamate(2-) + Ornithine  (cytosol)
   Genes: CRM82_RS06520

7. acetylglutamate kinase (ACGK), EC 2.7.2.8
   N-acetyl-L-glutamate(2-) + ATP → N-acetyl-L-gamma-glutamyl phosphate(3-) + ADP  (cytosol)
   Genes: CRM82_RS00210

8. ornithine cyclodeaminase (ORNCD), EC 4.3.1.12
   Ornithine → Ammonium + L-proline  (cytosol)
   Genes: CRM82_RS10560 or CRM82_RS19115

9. L-ProlineNADP+ 5-oxidoreductase (P5CRyr), EC 1.5.1.2
   NADP+ + L-proline ⇌ 1-Pyrroline-5-carboxylate + 2 H+ + NADPH  (cytosol)
   Genes: CRM82_RS01315

10. L-Proline,2-oxoglutarate:oxygen oxidoreductase (4-hydroxylating) (PAOOX), EC 1.14.11.2
   2-Oxoglutarate + O2 + L-proline → trans-4-hydroxy-L-proline + CO2 + Succinate  (cytosol)
   Genes: CRM82_RS20100

11. Proline dehydrogenase (trans-4-Hydroxy-L-proline) (PROD3), EC 1.5.99.8
   trans-4-hydroxy-L-proline + FAD ⇌ L-1-Pyrroline-3-hydroxy-5-carboxylate + FADH2 + H+  (cytosol)
   Genes: CRM82_RS10595

12. L-ProlineNAD+ 5-Oxidoreductase (PRO1x), EC 1.5.1.2, 1.5.99.8
   NAD+ + L-proline → 1-Pyrroline-5-carboxylate + 2 H+ + NADH  (cytosol)
   Genes: CRM82_RS01315

13. Proline Dehydrogenase (PROD2), EC 1.5.-.-, 1.5.99.8
   FAD + L-proline → 1-Pyrroline-5-carboxylate + FADH2 + H+  (cytosol)
   Genes: CRM82_RS10595

14. allophanate hydrolase (ALPHNH), EC 3.5.1.54
   Allophanate + H2O + 3 H+ → 2 CO2 + 2 Ammonium  (cytosol)
   Genes: (CRM82_RS14220 or CRM82_RS05745) and (CRM82_RS14220 or CRM82_RS05745)

15. arginine decarboxylase (ARGDC), EC 4.1.1.19
   L-arginine + H+ → agmatinium(2+) + CO2  (cytosol)
   Genes: CRM82_RS11050

16. L-Erythro-4-Hydroxyglutamate:2-Oxoglutarate Aminotransferase (EHGLAT), EC 2.6.1.1
   2-Oxoglutarate + erythro-4-hydroxy-L-glutamate(1-) → 4-hydroxy-2-oxoglutarate(2-) + L-glutamate  (cytosol)
   Genes: CRM82_RS06320 or CRM82_RS17570 or CRM82_RS07370 or CRM82_RS15540 or CRM82_RS19735 or CRM82_RS05815 or CRM82_RS09220 or CRM82_RS12610

17. 2-dehydro-3-deoxy-phosphogluconate aldolase (DDPGA), EC 4.1.2.14
   4-hydroxy-2-oxoglutarate(2-) ⇌ glyoxylate + Pyruvate  (cytosol)
   Genes: CRM82_RS13605 and CRM82_RS13605

18. methylthioadenosine nucleosidase (MTAN), EC 3.2.2.16
   5-Methylthioadenosine + H2O → 5-Methylthio-D-ribose + Adenine  (cytosol)
   Genes: CRM82_RS02070 and CRM82_RS02070

19. urease (UREA), EC 3.5.1.5
   H2O + 2 H+ + Urea → CO2 + 2 Ammonium  (cytosol)
   Genes: (CRM82_RS19360 and CRM82_RS19350 and CRM82_RS19365) or (CRM82_RS19385 and CRM82_RS19390 and CRM82_RS19375 and CRM82_RS19295)

Genes: CRM82_RS00210, CRM82_RS08730, CRM82_RS19000, CRM82_RS14220, CRM82_RS05745, CRM82_RS11050, CRM82_RS13605, CRM82_RS06320, CRM82_RS17570, CRM82_RS07370, CRM82_RS15540, CRM82_RS19735, CRM82_RS05815, CRM82_RS09220, CRM82_RS12610, CRM82_RS01930, CRM82_RS06580, CRM82_RS02070, CRM82_RS10560, CRM82_RS19115, CRM82_RS06520, CRM82_RS01315, CRM82_RS20100, CRM82_RS10595, CRM82_RS19360, CRM82_RS19350, CRM82_RS19365, CRM82_RS19385, CRM82_RS19390, CRM82_RS19375, CRM82_RS19295